Organism: Thiomonas intermedia ATCC 15466, genome GCF_002028405.1 (Betaproteobacteria); 14 of 15 orthologous groups of one pathway present.

- NuoB, NADH:ubiquinone oxidoreductase 20 kD subunit (chain B) or related Fe-S oxidoreductase (COG0377; EC 7.1.1.2): BVH73_RS11980 (WP_013106540.1, 158 aa)
  a ubiquinone + NADH + 5 H(+)(in) = a ubiquinol + NAD(+) + 4 H(+)(out)
- NuoD, NADH:ubiquinone oxidoreductase 49 kD subunit (chain D) (COG0649; EC 7.1.1.2): BVH73_RS11990 (WP_079420574.1, 417 aa)
  a ubiquinone + NADH + 5 H(+)(in) = a ubiquinol + NAD(+) + 4 H(+)(out)
- NuoK, NADH:ubiquinone oxidoreductase subunit 11 or 4L (chain K) (COG0713; EC 7.1.1.2): BVH73_RS12025 (WP_055450845.1, 104 aa)
  a ubiquinone + NADH + 5 H(+)(in) = a ubiquinol + NAD(+) + 4 H(+)(out)
- NuoA, NADH:ubiquinone oxidoreductase subunit 3 (chain A) (COG0838; EC 7.1.1.2): BVH73_RS11975 (WP_079418970.1, 119 aa)
  a ubiquinone + NADH + 5 H(+)(in) = a ubiquinol + NAD(+) + 4 H(+)(out)
- NuoJ, NADH:ubiquinone oxidoreductase subunit 6 (chain J) (COG0839; EC 7.1.1.2): BVH73_RS12020 (WP_079418984.1, 209 aa)
  a ubiquinone + NADH + 5 H(+)(in) = a ubiquinol + NAD(+) + 4 H(+)(out)
- NuoC, NADH:ubiquinone oxidoreductase 27 kD subunit (chain C) (COG0852; EC 7.1.1.2): BVH73_RS11985 (WP_079418972.1, 213 aa)
  a ubiquinone + NADH + 5 H(+)(in) = a ubiquinol + NAD(+) + 4 H(+)(out)
- NuoH, NADH:ubiquinone oxidoreductase subunit 1 (chain H) (COG1005; EC 7.1.1.2): BVH73_RS12010 (WP_079418979.1, 353 aa)
  a ubiquinone + NADH + 5 H(+)(in) = a ubiquinol + NAD(+) + 4 H(+)(out)
- NuoN, NADH:ubiquinone oxidoreductase subunit 2 (chain N) (COG1007; EC 7.1.1.2): BVH73_RS12040 (WP_079418990.1, 488 aa)
  a ubiquinone + NADH + 5 H(+)(in) = a ubiquinol + NAD(+) + 4 H(+)(out)
- NuoM, NADH:ubiquinone oxidoreductase subunit 4 (chain M) (COG1008; EC 7.1.1.2): BVH73_RS12035 (WP_079418988.1, 494 aa)
  a ubiquinone + NADH + 5 H(+)(in) = a ubiquinol + NAD(+) + 4 H(+)(out)
- NuoL, Membrane H+-translocase/NADH:ubiquinone oxidoreductase subunit 5 (chain L)/Multisubunit Na+/H+ antiporter, MnhA subunit (COG1009; EC 7.1.1.2): BVH73_RS09120 (WP_079418001.1, 564 aa), BVH73_RS12030 (WP_079418986.1, 673 aa)
  a ubiquinone + NADH + 5 H(+)(in) = a ubiquinol + NAD(+) + 4 H(+)(out)
- NuoG, NADH dehydrogenase/NADH:ubiquinone oxidoreductase 75 kD subunit (chain G) (COG1034; EC 7.1.1.2): BVH73_RS12005 (WP_079418977.1, 801 aa)
  a ubiquinone + NADH + 5 H(+)(in) = a ubiquinol + NAD(+) + 4 H(+)(out)
- NuoI, Formate hydrogenlyase subunit 6/NADH:ubiquinone oxidoreductase 23 kD subunit (chain I) (COG1143; EC 7.1.1.2): BVH73_RS04310 (WP_079416405.1, 87 aa), BVH73_RS12015 (WP_079418982.1, 162 aa), BVH73_RS13780 (WP_079419573.1, 275 aa)
  a ubiquinone + NADH + 5 H(+)(in) = a ubiquinol + NAD(+) + 4 H(+)(out)
- NuoF, NADH:ubiquinone oxidoreductase, NADH-binding 51 kD subunit (chain F) (COG1894; EC 7.1.1.2): BVH73_RS08470 (WP_079417814.1, 521 aa), BVH73_RS12000 (WP_079418974.1, 442 aa)
  a ubiquinone + NADH + 5 H(+)(in) = a ubiquinol + NAD(+) + 4 H(+)(out)
- NuoE, NADH:ubiquinone oxidoreductase 24 kD subunit (chain E) (COG1905; EC 7.1.1.2): BVH73_RS08465 (WP_218919070.1, 152 aa), BVH73_RS11995 (WP_079420576.1, 166 aa)
  a ubiquinone + NADH + 5 H(+)(in) = a ubiquinol + NAD(+) + 4 H(+)(out)
Not found in this genome: NDUFA12 (COG3761)

Pathway or system: NADH dehydrogenase.
